(R,R)-butane-2,3-diol biosynthesis in Mitsuokella jalaludinii

Class: Polyol metabolism. Proteins placed by automatic annotation (unreviewed entries).

Sub-pathway: (R,R)-butane-2,3-diol from pyruvate
Step 2 of 3: acetolactate decarboxylase (EC 4.1.1.5). Genes: aldB (ERS852385_01460, A0A174A4A0)
  (2S)-2-acetolactate + H(+) = (R)-acetoin + CO2 [RHEA:21580]
